L-lysine biosynthesis via DAP pathway in Solibaculum mannosilyticum

Class: Amino-acid biosynthesis. Proteins placed by automatic annotation (unreviewed entries).

Sub-pathway: (S)-tetrahydrodipicolinate from L-aspartate
Step 1 of 4: aspartate kinase (EC 2.7.2.4). Genes: C12CBH8_13200 (A0A7I8D1I8)
  L-aspartate + ATP = 4-phospho-L-aspartate + ADP [RHEA:23776]
Step 3 of 4: 4-hydroxy-tetrahydrodipicolinate synthase (EC 4.3.3.7). Genes: dapA1 (C12CBH8_06990, A0A7I8CZW7), dapA (C12CBH8_09500, A0A7I8D0J9)
  L-aspartate 4-semialdehyde + pyruvate = (2S,4S)-4-hydroxy-2,3,4,5-tetrahydrodipicolinate + H2O + H(+) [RHEA:34171]
Step 4 of 4: 4-hydroxy-tetrahydrodipicolinate reductase (EC 1.17.1.8). Genes: dapB (C12CBH8_09490, A0A7I8D0K3)
  (S)-2,3,4,5-tetrahydrodipicolinate + NAD(+) + H2O = (2S,4S)-4-hydroxy-2,3,4,5-tetrahydrodipicolinate + NADH + H(+) [RHEA:35323]
  (S)-2,3,4,5-tetrahydrodipicolinate + NADP(+) + H2O = (2S,4S)-4-hydroxy-2,3,4,5-tetrahydrodipicolinate + NADPH + H(+) [RHEA:35331]

Sub-pathway: DL-2,6-diaminopimelate from (S)-tetrahydrodipicolinate
Step 1 of 1: diaminopimelate dehydrogenase (EC 1.4.1.16). Genes: C12CBH8_00920 (A0A7I8D2J8)
  meso-2,6-diaminopimelate + NADP(+) + H2O = (S)-2-amino-6-oxoheptanedioate + NH4(+) + NADPH + H(+) [RHEA:13561]

Sub-pathway: LL-2,6-diaminopimelate from (S)-tetrahydrodipicolinate (aminotransferase route)
Step 1 of 1: LL-diaminopimelate aminotransferase (EC 2.6.1.83). Genes: dapL (C12CBH8_20740, A0A7I8D5Y3)
  (2S,6S)-2,6-diaminopimelate + 2-oxoglutarate = (S)-2,3,4,5-tetrahydrodipicolinate + L-glutamate + H2O + H(+) [RHEA:23988]

Sub-pathway: DL-2,6-diaminopimelate from LL-2,6-diaminopimelate
Step 1 of 1: diaminopimelate epimerase (EC 5.1.1.7). Genes: dapF (C12CBH8_20730, A0A7I8DA12)
  (2S,6S)-2,6-diaminopimelate = meso-2,6-diaminopimelate [RHEA:15393]

Sub-pathway: L-lysine from DL-2,6-diaminopimelate
Step 1 of 1: diaminopimelate decarboxylase (EC 4.1.1.20). Genes: lysA (C12CBH8_17210, A0A7I8D5R9)
  meso-2,6-diaminopimelate + H(+) = L-lysine + CO2 [RHEA:15101]
